Vitamin B2 metabolism in Staphylococcus hominis VCU122
Subsystem of AGORA2 Staphylococcus hominis VCU122, a genome-scale metabolic model of Staphylococcus hominis VCU122, version 2.01. It holds 12 reactions and 14 genes.

1. 3,4-Dihydroxy-2-butanone-4-phosphate synthase, EC 4.1.99.12
   D-ribulose 5-phosphate(2-) -> 3,4-dihydroxy-2-butanone 4-phosphate + Formate + H+  (cytosol)
   Genes: 904339.3.1128_6.peg

2. riboflavin synthase, EC 2.5.1.9
   4-(1-D-Ribitylamino)-5-aminouracil + 3,4-dihydroxy-2-butanone 4-phosphate -> 6,7-Dimethyl-8-(1-D-ribityl)lumazine + 2 H2O + phosphate  (cytosol)
   Genes: 904339.3.1127_8.peg

3. riboflavin synthase, EC 2.5.1.9
   2 6,7-Dimethyl-8-(1-D-ribityl)lumazine -> 4-(1-D-Ribitylamino)-5-aminouracil + Riboflavin  (cytosol)
   Genes: 904339.3.1129_10.peg

4. Riboflavin Kinase, EC 2.7.1.26
   ATP + Riboflavin -> ADP + FMN + H+  (cytosol)
   Genes: 904339.3.1855_17_19.peg

5. FMN Adenylyltransferase, EC 2.7.7.2
   ATP + FMN + H+ -> FAD + Diphosphate  (cytosol)
   Genes: 904339.3.1855_17_19.peg

6. diaminohydroxyphosphoribosylaminopryrimidine deaminase (25drapp), EC 3.5.4.26
   2,5-Diamino-6-(ribosylamino)-4-(3H)-pyrimidinone 5-phosphate + H2O + H+ -> 5-Amino-6-(5-phosphoribosylamino)uracil + Ammonium  (cytosol)
   Genes: 904339.3.1130_2_5.peg

7. 5-amino-6-(5-phosphoribosylamino)uracil reductase, EC 1.1.1.193
   5-Amino-6-(5-phosphoribosylamino)uracil + H+ + NADPH -> 5-Amino-6-(5-phosphoribitylamino)uracil + NADP+  (cytosol)
   Genes: 904339.3.1130_2_5.peg

8. Ferroxidase, EC 1.16.3.1
   4 Fe2+ + 4 H+ + O2 -> 4 Fe3+ + 2 H2O  (cytosol)
   Genes: SEVCU122_RS02345

9. GTP cyclohydrolase II, EC 3.5.4.25
   GTP + 3 H2O -> 2,5-Diamino-6-hydroxy-4-(5-phosphoribosylamino)-pyrimidine + Formate + 2 H+ + Diphosphate  (cytosol)
   Genes: 904339.3.1128_6.peg

10. diaminohydroxyphosphoribosylaminopyrimidine deaminase, EC 3.5.4.26
   2,5-Diamino-6-hydroxy-4-(5-phosphoribosylamino)-pyrimidine + H2O + H+ -> 5-Amino-6-(5-phosphoribosylamino)uracil + Ammonium  (cytosol)
   Genes: SEVCU122_RS05755 and SEVCU122_RS05755

11. GTP diphosphokinase, EC 2.7.6.5
   ATP + GTP -> AMP + Guanosine 3-diphosphate 5-triphosphate + H+  (cytosol)
   Genes: SEVCU122_RS00205 or (SEVCU122_RS11080 or yjbM or EGX58_RS06385 or WP_002449001.1 or SEVCU122_RS04505)

12. 5-Nucleotidase (dTMP), EC 3.1.3.35, 3.1.3.5, 3.1.3.89
   H2O + NMN -> phosphate + N-Ribosylnicotinamide  (cytosol)
   Genes: SEVCU122_RS05350